L-leucine biosynthesis in Gelidibacter algens

Class: Amino-acid biosynthesis. Proteins placed by automatic annotation (unreviewed entries).

Sub-pathway: L-leucine from 3-methyl-2-oxobutanoate
Step 2 of 4: 3-isopropylmalate dehydratase (EC 4.2.1.33). Genes: leuC (LX77_01095, A0A1A7R452), leuD (LX77_01096, A0A1A7R7A7)
  (2R,3S)-3-isopropylmalate = (2S)-2-isopropylmalate [RHEA:32287]
Step 3 of 4: 3-isopropylmalate dehydrogenase (EC 1.1.1.85). Genes: leuB (LX77_01097, A0A1A7R551)
  (2R,3S)-3-isopropylmalate + NAD(+) = 4-methyl-2-oxopentanoate + CO2 + NADH [RHEA:32271]
Step 4 of 4: branched-chain-amino-acid transaminase (EC 2.6.1.42). Genes: LX77_03473 (A0A1A7QX27)
  L-valine + 2-oxoglutarate = 3-methyl-2-oxobutanoate + L-glutamate [RHEA:24813]
  L-leucine + 2-oxoglutarate = 4-methyl-2-oxopentanoate + L-glutamate [RHEA:18321]
  L-isoleucine + 2-oxoglutarate = (S)-3-methyl-2-oxopentanoate + L-glutamate [RHEA:24801]
